A KEGG organism pathway
Organism: Mustela putorius furo (domestic ferret) (Eukaryotes > Animals > Mammals > Carnivora)
Projected from a reference pathway through KEGG orthologs, so not all of it need apply to this organism.

Interactions and regulation (reference wiring, genes placed by orthology)
- Key: -> activation, -| inhibition, => induced expression, =| repressed expression, --- binding, -+- dissociation, ..> indirect effect, -/- lost interaction, ... state change.
- EGF -> EGFR; the complex of ERBB2 + EGFR; the complex of EGFR + ERBB3
- the complex of ERBB2 + EGFR -> JAK1/JAK2; SRC; GAB1; PLCG1/PLCG2; SHC1 group (SHC1, SHC2, SHC3, SHC4)
- SRC -> STAT3 (phosphorylation)
- JAK1/JAK2 -> STAT3 (phosphorylation)
- STAT3 --- STAT3
- GAB1 -> PIK3CD group (PIK3CD, PIK3CB, PIK3CA, PIK3R2, PIK3R3, PIK3R1)
- PIK3CD group -> Phosphatidylinositol-3,4,5-trisphosphate
- Phosphatidylinositol-3,4,5-trisphosphate -> AKT1/AKT3/AKT2
- AKT1/AKT3/AKT2 -> MTOR (phosphorylation)
- AKT1/AKT3/AKT2 -| BAD; GSK3B; FOXO3 (phosphorylation)
- FOXO3 => BCL2L11
- MTOR -> RPS6KB2/RPS6KB1 (phosphorylation)
- MTOR -| EIF4EBP1 (phosphorylation)
- RPS6KB2/RPS6KB1 -> RPS6
- EIF4EBP1 -| EIF4E1B/EIF4E/EIF4E2
- SHC1 group -> GRB2
- GRB2 -> SOS2/SOS1
- SOS2/SOS1 -> HRAS/KRAS/NRAS
- HRAS/KRAS/NRAS -> BRAF/RAF1/ARAF
- BRAF/RAF1/ARAF -> MAP2K1/MAP2K2 (phosphorylation)
- MAP2K1/MAP2K2 -> MAPK1/MAPK3 (phosphorylation)
- MAPK1/MAPK3 -| BCL2L11 (phosphorylation)
- BCL2L11 -> BAX
- BCL2L11 -| BCL2L1; BCL2
- BCL2L1 -| BAX
- BCL2 -| BAX
- PLCG1/PLCG2 -> Diacylglycerol
- Diacylglycerol -> PRKCA/PRKCB/PRKCG
- PRKCA/PRKCB/PRKCG -> BRAF/RAF1/ARAF (indirect effect)
- EGFR -> JAK1/JAK2; SRC; GAB1; PLCG1/PLCG2; SHC1 group
- the complex of EGFR + ERBB3 -> JAK1/JAK2; SRC; GAB1; PLCG1/PLCG2; SHC1 group
- TGFA -> EGFR; the complex of ERBB2 + EGFR; the complex of EGFR + ERBB3
- Gefitinib (JP19/USAN/INN) -| EGFR (missing interaction)
- Erlotinib (INN) -| EGFR (missing interaction)
- NRG1/NRG2 -> the complex of EGFR + ERBB3; the complex of ERBB3 + ERBB2
- the complex of ERBB3 + ERBB2 -> JAK1/JAK2; SRC; GAB1; PLCG1/PLCG2; SHC1 group
- PTEN -| Phosphatidylinositol-3,4,5-trisphosphate (missing interaction)
- HGF -> the complex of MET + ERBB3; MET
- MET -> ERBB3 (phosphorylation)
- MET -> JAK1/JAK2; SRC; GAB1; PLCG1/PLCG2; SHC1 group
- the complex of MET + ERBB3 -> JAK1/JAK2; SRC; GAB1; PLCG1/PLCG2; SHC1 group
- IGF1 -> IGF1R
- IGF1R -> JAK1/JAK2; SRC; GAB1; PLCG1/PLCG2; SHC1 group
- VEGFA -> KDR
- KDR -> JAK1/JAK2; SRC; GAB1; PLCG1/PLCG2; SHC1 group
- PDGFA group (PDGFA, PDGFB, PDGFD, PDGFC) -> PDGFRA/PDGFRB
- PDGFRA/PDGFRB -> JAK1/JAK2; SRC; GAB1; PLCG1/PLCG2; SHC1 group
- NF1 -| HRAS/KRAS/NRAS (missing interaction)
- FGF2 -> FGFR2/FGFR3
- FGFR2/FGFR3 -> JAK1/JAK2; SRC; GAB1; PLCG1/PLCG2; SHC1 group
- GAS6 -> AXL
- AXL -> JAK1/JAK2; SRC; GAB1; PLCG1/PLCG2; SHC1 group
- IL6 -> IL6R
- IL6R -> JAK1/JAK2; SRC; GAB1; PLCG1/PLCG2; SHC1 group

Genes
- PIK3CD (101676567): phosphatidylinositol 4,5-bisphosphate 3-kinase catalytic subunit delta isoform isoform X1 [K00922; EC 2.7.1.153]
- PIK3CB (101681650): phosphatidylinositol 4,5-bisphosphate 3-kinase catalytic subunit beta isoform isoform X1 [K00922; EC 2.7.1.153]
- PIK3CA (101684443): phosphatidylinositol 4,5-bisphosphate 3-kinase catalytic subunit alpha isoform [K00922; EC 2.7.1.153]
- PTEN (101670064): phosphatidylinositol 3,4,5-trisphosphate 3-phosphatase and dual-specificity protein phosphatase PTEN [K01110; EC 3.1.3.16, 3.1.3.48, 3.1.3.67]
- PLCG1 (101685356): 1-phosphatidylinositol 4,5-bisphosphate phosphodiesterase gamma-1 isoform X1 [K01116; EC 3.1.4.11]
- BAD (101686427): bcl2-associated agonist of cell death [K02158]
- BAX (101686802): apoptosis regulator BAX isoform X1 [K02159]
- BCL2 (101681308): apoptosis regulator Bcl-2 [K02161]
- PIK3R2 (101680399): phosphatidylinositol 3-kinase regulatory subunit beta [K02649]
- PIK3R3 (101683594): phosphoinositide-3-kinase regulatory subunit alpha/beta/delta [K02649]
- PIK3R1 (101683710): phosphatidylinositol 3-kinase regulatory subunit alpha isoform X1 [K02649]
- PRKCA (101679339): protein kinase C alpha type isoform X1 [K02677; EC 2.7.11.13]
- HRAS (101681355): GTPase HRas isoform X1 [K02833]
- RPS6 (101687266): small subunit ribosomal protein S6e [K02991]
- GSK3B (101692999): glycogen synthase kinase-3 beta isoform X1 [K03083; EC 2.7.11.26]
- SOS2 (101675757): son of sevenless homolog 2 isoform X1 [K03099]
- SOS1 (101681860): son of sevenless homolog 1 isoform X1 [K03099]
- EIF4E1B (101674623): translation initiation factor 4E [K03259]
- EIF4E (101676218): translation initiation factor 4E [K03259]
- EIF4E2 (101684785): translation initiation factor 4E [K03259]
- EGF (101682951): LOW QUALITY PROTEIN: pro-epidermal growth factor [K04357]
- PDGFA (101684232): platelet-derived growth factor subunit A isoform X1 [K04359]
- EGFR (101685824): epidermal growth factor receptor [K04361; EC 2.7.10.1]
- PDGFRA (101684479): platelet-derived growth factor receptor alpha [K04363; EC 2.7.10.1]
- GRB2 (101685370): growth factor receptor-bound protein 2 [K04364]
- BRAF (101671970): serine/threonine-protein kinase B-raf isoform X1 [K04365; EC 2.7.11.1]
- RAF1 (101690482): RAF proto-oncogene serine/threonine-protein kinase isoform X1 [K04366; EC 2.7.11.1]
- MAP2K1 (101680975): dual specificity mitogen-activated protein kinase kinase 1 isoform X1 [K04368; EC 2.7.12.2]
- MAP2K2 (101678743): dual specificity mitogen-activated protein kinase kinase 2 [K04369; EC 2.7.12.2]
- MAPK1 (101671073): mitogen-activated protein kinase 1 [K04371; EC 2.7.11.24]
- MAPK3 (101679748): mitogen-activated protein kinase 3 [K04371; EC 2.7.11.24]
- JAK2 (101671881): tyrosine-protein kinase JAK2 [K04447; EC 2.7.10.2]
- AKT1 (101676895): RAC-alpha serine/threonine-protein kinase [K04456; EC 2.7.11.1]
- AKT3 (101679776): RAC-gamma serine/threonine-protein kinase isoform X1 [K04456; EC 2.7.11.1]
- AKT2 (101687324): RAC-beta serine/threonine-protein kinase isoform X1 [K04456; EC 2.7.11.1]
- BCL2L1 (101674297): bcl-2-like protein 1 [K04570]
- RPS6KB2 (101672818): ribosomal protein S6 kinase beta-2 isoform X1 [K04688; EC 2.7.11.1]
- RPS6KB1 (101677354): ribosomal protein S6 kinase beta-1 isoform X1 [K04688; EC 2.7.11.1]
- STAT3 (101690716): signal transducer and activator of transcription 3 isoform X1 [K04692]
- IL6R (101676719): interleukin-6 receptor subunit alpha isoform X1 [K05055]
- ERBB2 (101693248): receptor tyrosine-protein kinase erbB-2 [K05083; EC 2.7.10.1]
- ERBB3 (101680042): receptor tyrosine-protein kinase erbB-3 [K05084; EC 2.7.10.1]
- IGF1R (101681935): insulin-like growth factor 1 receptor [K05087; EC 2.7.10.1]
- PDGFRB (101684361): platelet-derived growth factor receptor beta isoform X1 [K05089; EC 2.7.10.1]
- FGFR2 (101683248): fibroblast growth factor receptor 2 isoform X1 [K05093; EC 2.7.10.1]
- FGFR3 (101691659): fibroblast growth factor receptor 3 isoform X10 [K05094; EC 2.7.10.1]
- KDR (101676197): vascular endothelial growth factor receptor 2 isoform X2 [K05098; EC 2.7.10.1]
- MET (101675655): hepatocyte growth factor receptor isoform X1 [K05099; EC 2.7.10.1]
- AXL (101672419): tyrosine-protein kinase receptor UFO isoform X1 [K05115; EC 2.7.10.1]
- IL6 (101671465): interleukin-6 [K05405]
- VEGFA (101675945): vascular endothelial growth factor A [K05448]
- PDGFD (101686980): platelet-derived growth factor D isoform X1 [K05450]
- PDGFC (101693911): platelet-derived growth factor C isoform X1 [K05450]
- NRG1 (101685410): pro-neuregulin-1, membrane-bound isoform isoform X1 [K05455]
- NRG2 (101680227): pro-neuregulin-2, membrane-bound isoform [K05456]
- IGF1 (101680922): insulin-like growth factor I isoform X1 [K05459]
- HGF (101677610): hepatocyte growth factor isoform X1 [K05460]
- GAS6 (101689369): growth arrest-specific 6 [K05464]
- SRC (106003305): proto-oncogene tyrosine-protein kinase Src isoform X1 [K05704; EC 2.7.10.2]
- PLCG2 (101670617): 1-phosphatidylinositol 4,5-bisphosphate phosphodiesterase gamma-2 [K05859; EC 3.1.4.11]
- SHC1 (101680880): SHC-transforming protein 1 isoform X1 [K06279]
- MTOR (101676245): serine/threonine-protein kinase mTOR [K07203; EC 2.7.11.1]
- EIF4EBP1 (101671545): eukaryotic translation initiation factor 4E-binding protein 1 [K07205]
- KRAS (101681333): GTPase KRas isoform X3 [K07827]
- NRAS (101683038): GTPase NRas [K07828]
- NF1 (101690521): neurofibromin [K08052]
- TGFA (101690038): protransforming growth factor alpha [K08774]
- ARAF (101687799): serine/threonine-protein kinase A-Raf isoform X1 [K08845; EC 2.7.11.1]
- FOXO3 (101684130): forkhead box protein O3 [K09408]
- GAB1 (101682367): GRB2-associated-binding protein 1 isoform X1 [K09593]
- JAK1 (101683109): tyrosine-protein kinase JAK1 [K11217; EC 2.7.10.2]
- BCL2L11 (101683234): bcl-2-like protein 11 isoform X6 [K16341]
- PDGFB (101676758): platelet-derived growth factor subunit B isoform X1 [K17386]
- SHC2 (101692343): SHC-transforming protein 2 isoform X1 [K17447]
- SHC3 (101676109): SHC-transforming protein 3 isoform X2 [K17448]
- SHC4 (101689202): SHC-transforming protein 4 [K17449]
- FGF2 (101671799): fibroblast growth factor 2 isoform X2 [K18497]
- PRKCB (101680372): protein kinase C beta type isoform X1 [K19662; EC 2.7.11.13]
- PRKCG (101671536): protein kinase C gamma type [K19663; EC 2.7.11.13]

This pathway is EGFR tyrosine kinase inhibitor resistance - Mustela putorius furo (domestic ferret).
KEGG pathway mpuf01521
Class: Human Diseases > Drug resistance: antineoplastic

EGFR is a tyrosine kinase that participates in the regulation of cellular homeostasis. EGFR also serves as a stimulus for cancer growth. EGFR gene mutations and protein overexpression, both of which activate down- stream pathways, are associated with cancers, especially lung cancer. Several tyrosine kinase inhibitor (TKI) therapies against EGFR are currently administered and are initially effective in cancer patients who have EGFR mutations or aberrant activation of EGFR. However, the development of TKI resistance is common and results in the recurrence of tumors. Studies over the last decade have identified mechanisms that drive resistance to EGFR TKI treatment. Most outstanding mechanisms are: the secondary EGFR mutation (T790M), activation of alternative pathways (c-Met, HGF, AXL), aberrance of the downstream pathways (K-RAS mutations, loss of PTEN), impairment of the EGFR-TKIs-mediated apoptosis pathway (BCL2-like 11/BIM deletion polymorphism), histologic transformation, etc.

Related pathways
- MAPK signaling pathway; ErbB signaling pathway; mTOR signaling pathway; PI3K-Akt signaling pathway; Apoptosis; JAK-STAT signaling pathway; Pancreatic cancer; Glioma; Non-small cell lung cancer
